5-phospho-alpha-D-ribose 1-diphosphate biosynthesis in Roseovarius litorisediminis

Class: Metabolic intermediate biosynthesis. Proteins placed by automatic annotation (unreviewed entries).

Sub-pathway: 5-phospho-alpha-D-ribose 1-diphosphate from D-ribose 5-phosphate (route I)
Step 1 of 1: ribose-phosphate diphosphokinase (EC 2.7.6.1). Genes: prs (PEL8287_01134, A0A1Y5RUF0)
  D-ribose 5-phosphate + ATP = 5-phospho-alpha-D-ribose 1-diphosphate + AMP + H(+) [RHEA:15609]

Not placed at a step:
Member: phosphopentomutase (EC 5.4.2.7). Genes: deoB (PEL8287_01921, A0A1Y5SHA5)
  2-deoxy-alpha-D-ribose 1-phosphate = 2-deoxy-D-ribose 5-phosphate [RHEA:27658]
  alpha-D-ribose 1-phosphate = D-ribose 5-phosphate [RHEA:18793]
